Organism: Medicago truncatula
Source: MapMan bin assignment (PLAZA 5.0)

Uridylyltransferase (1):
Medtr3g068215

Uridylyltransferase (1):
Medtr8g033420

MapMan bin: RNA processing > mRNA silencing > miRNA pathway > miRNA uridylation and cytidylation
Identifier: 16.9.2.9
Parent bin: RNA processing > mRNA silencing > miRNA pathway
Child terms with annotated genes: RNA processing > mRNA silencing > miRNA pathway > miRNA uridylation and cytidylation > uridylyltransferase (HESO1) (1); RNA processing > mRNA silencing > miRNA pathway > miRNA uridylation and cytidylation > uridylyltransferase (URT1) (1)
